Organism: Helicobacter marmotae. Proteins placed by automatic annotation (unreviewed entries).

Member: 3-deoxy-8-phosphooctulonate synthase (EC 2.5.1.55). Genes: kdsA (CQA63_01910, A0A3D8I6H9)
  D-arabinose 5-phosphate + phosphoenolpyruvate + H2O = 3-deoxy-alpha-D-manno-2-octulosonate-8-phosphate + phosphate [RHEA:14053]

Pathway: lipopolysaccharide biosynthesis (bacterial outer membrane biogenesis) in Helicobacter marmotae.
